CoA synthesis in Citrobacter freundii FDAARGOS 61
Subsystem of AGORA2 Citrobacter freundii FDAARGOS 61, a genome-scale metabolic model of Citrobacter freundii FDAARGOS 61, version 2.01. It holds 11 reactions and 10 genes.

1. 3-methyl-2-oxobutanoate hydroxymethyltransferase (MOHMT), EC 2.1.2.11
   3-methyl-2-oxobutanoate + H2O + 5,10-Methylenetetrahydrofolate -> 2-Dehydropantoate + 5,6,7,8-Tetrahydrofolate  (cytosol)
   Genes: Citrobacter_freundii_FDAARGOS_61__.RAST.CDS.128
   MetaNetX MNXR3626

2. 2 dehydropantoate 2 reductase (DPRr), EC 1.1.1.169
   2-Dehydropantoate + H+ + NADPH <-> NADP+ + (R)-Pantoate  (cytosol)
   Genes: Citrobacter_freundii_FDAARGOS_61__.RAST.CDS.1012 or Citrobacter_freundii_FDAARGOS_61__.RAST.CDS.4776
   MetaNetX MNXR1788

3. pantothenate synthase (PANTS), EC 6.3.2.1
   beta-alanine + ATP + (R)-Pantoate -> AMP + H+ + (R)-Pantothenate + Diphosphate  (cytosol)
   Genes: Citrobacter_freundii_FDAARGOS_61__.RAST.CDS.129
   MetaNetX MNXR4088

4. Pantothenate Kinase (PNTK), EC 2.7.1.33
   ATP + (R)-Pantothenate -> D-4-Phosphopantothenate + ADP + H+  (cytosol)
   Genes: Citrobacter_freundii_FDAARGOS_61__.RAST.CDS.811
   Rhea 16376; KEGG R03018; MetaNetX MNXR103050

5. Phosphopantothenate-Cysteine Ligase (PPNCL3), EC 6.3.2.-, 6.3.2.5
   D-4-Phosphopantothenate + ATP + L-cysteine -> N-((R)-4-Phosphopantothenoyl)-L-cysteine + AMP + H+ + Diphosphate  (cytosol)
   Genes: Citrobacter_freundii_FDAARGOS_61__.RAST.CDS.1155
   Rhea 25159; KEGG R04230; MetaNetX MNXR103120

6. Phosphopantothenoylcysteine Decarboxylase (PPCDC), EC 4.1.1.36
   N-((R)-4-Phosphopantothenoyl)-L-cysteine + H+ -> CO2 + Pantetheine 4-phosphate  (cytosol)
   Genes: Citrobacter_freundii_FDAARGOS_61__.RAST.CDS.1155 and Citrobacter_freundii_FDAARGOS_61__.RAST.CDS.1155
   Rhea 16796; KEGG R03269; MetaNetX MNXR103098

7. Phosphopantetheine Adenylyltransferase (Ec 2.7.7.3) (PTPAT)
   ATP + H+ + Pantetheine 4-phosphate -> Dephospho-CoA + Diphosphate  (cytosol)
   Genes: Citrobacter_freundii_FDAARGOS_61__.RAST.CDS.1160
   MetaNetX MNXR4514

8. Dephospho Coenzyme A Kinase (DPCOAK), EC 2.7.1.24
   ATP + Dephospho-CoA -> ADP + CoA + H+  (cytosol)
   Genes: Citrobacter_freundii_FDAARGOS_61__.RAST.CDS.159
   Rhea 18248; KEGG R00130; MetaNetX MNXR97762

9. (R)-4-Phosphopantothenate:L-Cysteine Ligase Ec:6.3.2.5 (r0671)
   D-4-Phosphopantothenate + CTP + L-cysteine -> N-((R)-4-Phosphopantothenoyl)-L-cysteine + CMP + H+ + Diphosphate  (cytosol)
   Genes: Citrobacter_freundii_FDAARGOS_61__.RAST.CDS.1155
   MetaNetX MNXR4400

10. acyl-carrier protein synthase (ACPS1), EC 2.7.8.7
   apoprotein + CoA -> acyl carrier protein + H+ + adenosine 3,5-bismonophosphate(4-)  (cytosol)
   Genes: Citrobacter_freundii_FDAARGOS_61__.RAST.CDS.2392
   MetaNetX MNXR81542

11. [acyl-carrier-protein] phosphodiesterase (ACPpds), EC 3.1.4.14
   acyl carrier protein + H2O -> apoprotein + H+ + Pantetheine 4-phosphate  (cytosol)
   Genes: Citrobacter_freundii_FDAARGOS_61__.RAST.CDS.4799
   MetaNetX MNXR81549

Genes: Citrobacter_freundii_FDAARGOS_61__.RAST.CDS.2392, Citrobacter_freundii_FDAARGOS_61__.RAST.CDS.4799, Citrobacter_freundii_FDAARGOS_61__.RAST.CDS.159, Citrobacter_freundii_FDAARGOS_61__.RAST.CDS.1012, Citrobacter_freundii_FDAARGOS_61__.RAST.CDS.4776, Citrobacter_freundii_FDAARGOS_61__.RAST.CDS.128, Citrobacter_freundii_FDAARGOS_61__.RAST.CDS.129, Citrobacter_freundii_FDAARGOS_61__.RAST.CDS.811, Citrobacter_freundii_FDAARGOS_61__.RAST.CDS.1155, Citrobacter_freundii_FDAARGOS_61__.RAST.CDS.1160